AGORA2 Achromobacter xylosoxidans NCTC10807: Glycolysis/gluconeogenesis
Organism: Achromobacter xylosoxidans NCTC10807
24 reactions and 44 genes.

1. alcohol dehydrogenase (ethanol), EC 1.1.1.1, 1.1.1.71
   Ethanol + NAD+ <=> Acetaldehyde + H+ + NADH  (cytosol)
   Genes: Achromobacter_xylosoxidans_NCTC10807__.RAST.CDS.6278 or Achromobacter_xylosoxidans_NCTC10807__.RAST.CDS.247 or Achromobacter_xylosoxidans_NCTC10807__.RAST.CDS.937 or Achromobacter_xylosoxidans_NCTC10807__.RAST.CDS.2787 or Achromobacter_xylosoxidans_NCTC10807__.RAST.CDS.4945
   Rhea 25293; KEGG R00754; MetaNetX MNXR95725

2. Aldehyde Dehydrogenase (Acetaldehyde, NAD), EC 1.2.1.3, 1.2.1.5
   Acetaldehyde + H2O + NAD+ => Acetate + 2 H+ + NADH  (cytosol)
   Genes: Achromobacter_xylosoxidans_NCTC10807__.RAST.CDS.1939 or Achromobacter_xylosoxidans_NCTC10807__.RAST.CDS.6279 or Achromobacter_xylosoxidans_NCTC10807__.RAST.CDS.5623 or Achromobacter_xylosoxidans_NCTC10807__.RAST.CDS.2350 or Achromobacter_xylosoxidans_NCTC10807__.RAST.CDS.2069 or Achromobacter_xylosoxidans_NCTC10807__.RAST.CDS.365
   Rhea 25297; KEGG R00710; MetaNetX MNXR95749

3. Acetyl Coenzyme A Synthetase, EC 6.2.1.1
   Acetate + ATP + CoA => Acetyl-CoA + AMP + Diphosphate  (cytosol)
   Genes: Achromobacter_xylosoxidans_NCTC10807__.RAST.CDS.1494 or Achromobacter_xylosoxidans_NCTC10807__.RAST.CDS.1524 or Achromobacter_xylosoxidans_NCTC10807__.RAST.CDS.2202
   Rhea 23179; KEGG R00235; MetaNetX MNXR95413

4. pyruvate dehydrogenase (dihydrolipoamide) reversible, EC 2.3.1.12
   S-Acetyldihydrolipoamide + CoA <=> Acetyl-CoA + dihydrolipoamide  (cytosol)
   Genes: Achromobacter_xylosoxidans_NCTC10807__.RAST.CDS.2416 or Achromobacter_xylosoxidans_NCTC10807__.RAST.CDS.5713
   MetaNetX MNXR55828

5. pyruvate dehydrogenase (dihydrolipoamide dehydrogenase), EC 1.8.1.4
   dihydrolipoamide + NAD+ => H+ + lipoamide + NADH  (cytosol)
   Genes: Achromobacter_xylosoxidans_NCTC10807__.RAST.CDS.2367 or Achromobacter_xylosoxidans_NCTC10807__.RAST.CDS.2659 or Achromobacter_xylosoxidans_NCTC10807__.RAST.CDS.1556 or (Achromobacter_xylosoxidans_NCTC10807__.RAST.CDS.5714 or Achromobacter_xylosoxidans_NCTC10807__.RAST.CDS.2417)
   MetaNetX MNXR55548

6. Enolase, EC 4.2.1.11
   D-Glycerate 2-phosphate <=> H2O + Phosphoenolpyruvate  (cytosol)
   Genes: Achromobacter_xylosoxidans_NCTC10807__.RAST.CDS.1519 or Achromobacter_xylosoxidans_NCTC10807__.RAST.CDS.3326
   Rhea 10167; KEGG R00658; MetaNetX MNXR97932

7. Pyruvate Kinase, EC 2.7.1.40
   ADP + H+ + Phosphoenolpyruvate => ATP + Pyruvate  (cytosol)
   Genes: Achromobacter_xylosoxidans_NCTC10807__.RAST.CDS.877
   Rhea 18160; KEGG R00200; MetaNetX MNXR103371

8. L-Lactate Dehydrogenase, EC 1.1.1.27
   L-lactate + NAD+ <=> H+ + NADH + Pyruvate  (cytosol)
   Genes: Achromobacter_xylosoxidans_NCTC10807__.RAST.CDS.22 or Achromobacter_xylosoxidans_NCTC10807__.RAST.CDS.934 or Achromobacter_xylosoxidans_NCTC10807__.RAST.CDS.5686 or Achromobacter_xylosoxidans_NCTC10807__.RAST.CDS.2220 or Achromobacter_xylosoxidans_NCTC10807__.RAST.CDS.3623 or Achromobacter_xylosoxidans_NCTC10807__.RAST.CDS.2796
   Rhea 23447; KEGG R00703; MetaNetX MNXR101040

9. phosphoenolpyruvate synthase, EC 2.7.9.2
   ATP + H2O + Pyruvate => AMP + 2 H+ + Phosphoenolpyruvate + phosphate  (cytosol)
   Genes: Achromobacter_xylosoxidans_NCTC10807__.RAST.CDS.2515
   MetaNetX MNXR4414

10. Hexokinase (D-Glucose:ATP), EC 2.7.1.1, 2.7.1.2
   ATP + D-glucose => ADP + D-Glucose 6-phosphate + H+  (cytosol)
   Rhea 17828; KEGG R00299; MetaNetX MNXR100612

11. alpha-D-Glucose 6-phosphate ketol-isomerase, EC 5.3.1.9
   D-Glucose 6-phosphate <=> beta-D-glucose 6-phosphate  (cytosol)
   Genes: Achromobacter_xylosoxidans_NCTC10807__.RAST.CDS.5473 or Achromobacter_xylosoxidans_NCTC10807__.RAST.CDS.4419 or Achromobacter_xylosoxidans_NCTC10807__.RAST.CDS.4291
   MetaNetX MNXR69084

12. beta-D-Glucose 6-phosphate ketol-isomerase, EC 5.3.1.9
   beta-D-glucose 6-phosphate <=> D-Fructose 6-phosphate  (cytosol)
   Genes: Achromobacter_xylosoxidans_NCTC10807__.RAST.CDS.4419 or Achromobacter_xylosoxidans_NCTC10807__.RAST.CDS.4291 or Achromobacter_xylosoxidans_NCTC10807__.RAST.CDS.5473
   MetaNetX MNXR82946

13. Phosphofructokinase, EC 2.7.1.11
   ATP + D-Fructose 6-phosphate => ADP + D-Fructose 1,6-bisphosphate + H+  (cytosol)
   MetaNetX MNXR102507

14. Fructose-Bisphosphate Aldolase, EC 4.1.2.13
   D-Fructose 1,6-bisphosphate <=> Dihydroxyacetone phosphate + Glyceraldehyde 3-phosphate  (cytosol)
   Genes: Achromobacter_xylosoxidans_NCTC10807__.RAST.CDS.4982
   Rhea 14732; KEGG R01068; MetaNetX MNXR99459

15. Triose-Phosphate Isomerase, EC 5.3.1.1
   Dihydroxyacetone phosphate <=> Glyceraldehyde 3-phosphate  (cytosol)
   Genes: Achromobacter_xylosoxidans_NCTC10807__.RAST.CDS.1302
   KEGG R01015; MetaNetX MNXR104918

16. Glyceraldehyde-3-Phosphate Dehydrogenase, EC 1.2.1.12, 1.2.1.59
   Glyceraldehyde 3-phosphate + NAD+ + phosphate <=> 3-Phospho-D-glyceroyl phosphate + H+ + NADH  (cytosol)
   Genes: Achromobacter_xylosoxidans_NCTC10807__.RAST.CDS.5031
   Rhea 10303; KEGG R01061; MetaNetX MNXR100040

17. Acylphosphatase, EC 3.6.1.7
   3-Phospho-D-glyceroyl phosphate + H2O => 3-Phospho-D-glycerate + H+ + phosphate  (cytosol)
   Genes: Achromobacter_xylosoxidans_NCTC10807__.RAST.CDS.20
   KEGG R01515; MetaNetX MNXR95410

18. Phosphoglycerate Kinase, EC 2.7.2.3
   3-Phospho-D-glycerate + ATP <=> 3-Phospho-D-glyceroyl phosphate + ADP  (cytosol)
   Genes: Achromobacter_xylosoxidans_NCTC10807__.RAST.CDS.5030
   Rhea 14804; KEGG R01512; MetaNetX MNXR102538

19. Phosphoglycerate Mutase, EC 5.4.2.1, 5.4.2.11, 5.4.2.12
   D-Glycerate 2-phosphate <=> 3-Phospho-D-glycerate  (cytosol)
   Genes: Achromobacter_xylosoxidans_NCTC10807__.RAST.CDS.5936
   Rhea 15904; KEGG R01518; MetaNetX MNXR102547

20. Fructose-Bisphosphatase, EC 3.1.3.11
   D-Fructose 1,6-bisphosphate + H2O => D-Fructose 6-phosphate + phosphate  (cytosol)
   Genes: Achromobacter_xylosoxidans_NCTC10807__.RAST.CDS.1787
   MetaNetX MNXR99465

21. Glucose-6-Phosphate Isomerase, EC 5.3.1.9
   D-Glucose 6-phosphate <=> D-Fructose 6-phosphate  (cytosol)
   Genes: Achromobacter_xylosoxidans_NCTC10807__.RAST.CDS.4291 or Achromobacter_xylosoxidans_NCTC10807__.RAST.CDS.4419 or Achromobacter_xylosoxidans_NCTC10807__.RAST.CDS.5473
   MetaNetX MNXR102535

22. Phosphoglucomutase, EC 5.4.2.2, 5.4.2.5, 5.4.2.8
   D-Glucose 1-phosphate <=> D-Glucose 6-phosphate  (cytosol)
   Genes: Achromobacter_xylosoxidans_NCTC10807__.RAST.CDS.5472 or Achromobacter_xylosoxidans_NCTC10807__.RAST.CDS.4420
   KEGG R08639; MetaNetX MNXR102548

23. Phosphoenolpyruvate Carboxykinase (GTP), EC 4.1.1.32
   GTP + Oxaloacetate => CO2 + GDP + Phosphoenolpyruvate  (cytosol)
   Genes: Achromobacter_xylosoxidans_NCTC10807__.RAST.CDS.2203
   MetaNetX MNXR69652

24. D-Glyceraldehyde:NAD+ Oxidoreductase Ec:1.2.1.3
   D-Glyceraldehyde + H2O + NAD+ <=> D-glycerate + 2 H+ + NADH  (cytosol)
   Genes: Achromobacter_xylosoxidans_NCTC10807__.RAST.CDS.1939 or Achromobacter_xylosoxidans_NCTC10807__.RAST.CDS.5623 or Achromobacter_xylosoxidans_NCTC10807__.RAST.CDS.6279 or Achromobacter_xylosoxidans_NCTC10807__.RAST.CDS.2350 or Achromobacter_xylosoxidans_NCTC10807__.RAST.CDS.2069 or Achromobacter_xylosoxidans_NCTC10807__.RAST.CDS.365
   MetaNetX MNXR2740

Genes: Achromobacter_xylosoxidans_NCTC10807__.RAST.CDS.1494, Achromobacter_xylosoxidans_NCTC10807__.RAST.CDS.1524, Achromobacter_xylosoxidans_NCTC10807__.RAST.CDS.2202, Achromobacter_xylosoxidans_NCTC10807__.RAST.CDS.20, Achromobacter_xylosoxidans_NCTC10807__.RAST.CDS.6278, Achromobacter_xylosoxidans_NCTC10807__.RAST.CDS.247, Achromobacter_xylosoxidans_NCTC10807__.RAST.CDS.937, Achromobacter_xylosoxidans_NCTC10807__.RAST.CDS.2787, Achromobacter_xylosoxidans_NCTC10807__.RAST.CDS.4945, Achromobacter_xylosoxidans_NCTC10807__.RAST.CDS.1939, Achromobacter_xylosoxidans_NCTC10807__.RAST.CDS.6279, Achromobacter_xylosoxidans_NCTC10807__.RAST.CDS.5623, Achromobacter_xylosoxidans_NCTC10807__.RAST.CDS.2350, Achromobacter_xylosoxidans_NCTC10807__.RAST.CDS.2069, Achromobacter_xylosoxidans_NCTC10807__.RAST.CDS.365, Achromobacter_xylosoxidans_NCTC10807__.RAST.CDS.1519, Achromobacter_xylosoxidans_NCTC10807__.RAST.CDS.3326, Achromobacter_xylosoxidans_NCTC10807__.RAST.CDS.4982, Achromobacter_xylosoxidans_NCTC10807__.RAST.CDS.1787, Achromobacter_xylosoxidans_NCTC10807__.RAST.CDS.5473, Achromobacter_xylosoxidans_NCTC10807__.RAST.CDS.4419, Achromobacter_xylosoxidans_NCTC10807__.RAST.CDS.4291, Achromobacter_xylosoxidans_NCTC10807__.RAST.CDS.5031, Achromobacter_xylosoxidans_NCTC10807__.RAST.CDS.22, Achromobacter_xylosoxidans_NCTC10807__.RAST.CDS.934, Achromobacter_xylosoxidans_NCTC10807__.RAST.CDS.5686, Achromobacter_xylosoxidans_NCTC10807__.RAST.CDS.2220, Achromobacter_xylosoxidans_NCTC10807__.RAST.CDS.3623, Achromobacter_xylosoxidans_NCTC10807__.RAST.CDS.2796, Achromobacter_xylosoxidans_NCTC10807__.RAST.CDS.2416, Achromobacter_xylosoxidans_NCTC10807__.RAST.CDS.5713, Achromobacter_xylosoxidans_NCTC10807__.RAST.CDS.2367, Achromobacter_xylosoxidans_NCTC10807__.RAST.CDS.2659, Achromobacter_xylosoxidans_NCTC10807__.RAST.CDS.1556, Achromobacter_xylosoxidans_NCTC10807__.RAST.CDS.5714, Achromobacter_xylosoxidans_NCTC10807__.RAST.CDS.2417, Achromobacter_xylosoxidans_NCTC10807__.RAST.CDS.2203, Achromobacter_xylosoxidans_NCTC10807__.RAST.CDS.5030, Achromobacter_xylosoxidans_NCTC10807__.RAST.CDS.5936, Achromobacter_xylosoxidans_NCTC10807__.RAST.CDS.5472, Achromobacter_xylosoxidans_NCTC10807__.RAST.CDS.4420, Achromobacter_xylosoxidans_NCTC10807__.RAST.CDS.2515, Achromobacter_xylosoxidans_NCTC10807__.RAST.CDS.877, Achromobacter_xylosoxidans_NCTC10807__.RAST.CDS.1302